Organism: Perca flavescens. Proteins placed by automatic annotation (unreviewed entries).

Sub-pathway: protein N(6)-(lipoyl)lysine from octanoyl-[acyl-carrier-protein]
Step 1 of 2: lipoyl(octanoyl) transferase (EC 2.3.1.181). Genes: EPR50_G00031920 (A0A484DJ37)
  octanoyl-[ACP] + L-lysyl-[protein] = N(6)-octanoyl-L-lysyl-[protein] + holo-[ACP] + H(+) [RHEA:17665]
Step 2 of 2: lipoyl synthase (EC 2.8.1.8). Genes: LIAS (EPR50_G00017000, A0A484DMB6)
  [[Fe-S] cluster scaffold protein carrying a second [4Fe-4S](2+) cluster] + N(6)-octanoyl-L-lysyl-[protein] + 2 oxidized [2Fe-2S]-[ferredoxin] + 2 S-adenosyl-L-methionine + 4 H(+) = [[Fe-S] cluster scaffold protein] + N(6)-[(R)-dihydrolipoyl]-L-lysyl-[protein] + 4 Fe(3+) + 2 hydrogen sulfide + 2 5'-deoxyadenosine + 2 L-methionine + 2 reduced [2Fe-2S]-[ferredoxin] [RHEA:16585]

Pathway: protein lipoylation via endogenous pathway (protein modification) in Perca flavescens.
